Predicted complex GABRA3-TTC17
Organism: Homo sapiens
Complex Portal accession: CPX-21867

Components:
- GABRA3 (Gamma-aminobutyric acid receptor subunit alpha-3, UniProt P34903)
- TTC17 (Tetratricopeptide repeat protein 17, UniProt Q96AE7)

hu.MAP: huMAP3_08794.1
Evidence: machine learning method evidence used in automatic assertion (ECO:0008004)